Campylobacter jejuni TS1218

Carbohydrate-active enzymes of this genome, by CAZy family (locus or protein name [GenBank protein]).
Taxonomy ID: 197
Lineage: cellular organisms; Bacteria; Pseudomonadati; Campylobacterota; Epsilonproteobacteria; Campylobacterales; Campylobacteraceae; Campylobacter
Glycoside Hydrolases (GH) in 4 proteins; GlycosylTransferases (GT) in 26 proteins; Carbohydrate Esterases (CE) in 1 proteins; Carbohydrate-Binding Modules (CBM) in 1 proteins

GH23 (1): BLD42_04265 [APA48145.1]
GH23+CBM50 (1): BLD42_03335 [APA47066.1]
GH24 (1): BLD42_05345 [APA47419.1]
GHnc (1): BLD42_08065 [APA47918.1]
GT2 (7): BLD42_06180 [APA47569.1]; BLD42_06125 [APA47558.1]; BLD42_07630 [APA47835.1]; BLD42_07605 [APA47830.1]; BLD42_06165 (fragment) [APA47566.1]; BLD42_06170 [APA47567.1]; BLD42_06215 [APA47575.1]
GT2+GT2 (1): BLD42_06160 (fragment) [APA47565.1]
GT4 (3): BLD42_06110 [APA47555.1]; BLD42_06120 [APA47557.1]; BLD42_06130 [APA47559.1]
GT8 (1): BLD42_07610 [APA47831.1]
GT9 (2): BLD42_06220 [APA47576.1]; BLD42_06150 [APA47563.1]
GT19 (1): BLD42_01235 [APA46686.1]
GT28 (1): BLD42_05690 [APA47476.1]
GT30 (1): BLD42_03620 [APA47117.1]
GT42 (1): BLD42_06185 [APA47570.1]
GT51 (1): BLD42_02660 [APA46942.1]
GT66 (1): BLD42_06115 [APA47556.1]
GT82 (1): BLD42_06175 [APA47568.1]
GT107+GT107 (1): BLD42_07515 [APA47814.1]
GT119 (2): BLD42_06875 [APA47703.1]; BLD42_05685 [APA47475.1]
GTnc (2): BLD42_07635 [APA48164.1]; BLD42_07030 [APA47730.1]
CE11 (1): BLD42_00535 [APA46554.1]